Pentose phosphate pathway - Scophthalmus maximus (turbot)
KEGG pathway smau00030
Organism: Scophthalmus maximus (turbot) (Eukaryotes > Animals > Fishes > other Teleostei)
Projected from a reference pathway through KEGG orthologs, so not all of it need apply to this organism.
Class: Metabolism > Carbohydrate metabolism

## Pentose phosphate pathway (Pentose phosphate cycle) (module M00004, complete in this genome)
Step 1: beta-D-Glucose 6-phosphate => D-Glucono-1,5-lactone 6-phosphate. beta-D-Glucose 6-phosphate + NADP+ <=> D-Glucono-1,5-lactone 6-phosphate + NADPH + H+ (R02736, EC 1.1.1.363, 1.1.1.49). Catalysed by glucose-6-phosphate 1-dehydrogenase: g6pd (118316424), 118316555; hexose-6-phosphate dehydrogenase: h6pd (118309983). Alternatively: beta-D-Glucose 6-phosphate + NAD+ <=> D-Glucono-1,5-lactone 6-phosphate + NADH + H+ (R10907, EC 1.1.1.363). Catalysed by glucose-6-phosphate 1-dehydrogenase: g6pd, 118316555.
Step 2: D-Glucono-1,5-lactone 6-phosphate => 6-Phospho-D-gluconate. D-Glucono-1,5-lactone 6-phosphate + H2O <=> 6-Phospho-D-gluconate (R02035, EC 3.1.1.31). Catalysed by 6-phosphogluconolactonase: pgls (118288928); hexose-6-phosphate dehydrogenase: h6pd.
Step 3: 6-Phospho-D-gluconate => D-Ribulose 5-phosphate. 6-Phospho-D-gluconate + NADP+ <=> D-Ribulose 5-phosphate + CO2 + NADPH + H+ (R01528, EC 1.1.1.44). Catalysed by 6-phosphogluconate dehydrogenase: pgd (118316350). Alternatively: 6-Phospho-D-gluconate + NAD+ <=> D-Ribulose 5-phosphate + CO2 + NADH + H+ (R10221, EC 1.1.1.343). Catalysed by 6-phosphogluconate dehydrogenase: pgd.
Step 4: D-Ribulose 5-phosphate <=> D-Xylulose 5-phosphate (R01529, EC 5.1.3.1). Catalysed by ribulose-phosphate 3-epimerase: rpe (118320599).
Step 5: From the product of step 3: D-Ribulose 5-phosphate <=> D-Ribose 5-phosphate. D-Ribose 5-phosphate <=> D-Ribulose 5-phosphate (R01056, EC 5.3.1.6). Catalysed by ribose 5-phosphate isomerase A: rpia (118286334).
Step 6: D-Ribose 5-phosphate + D-Xylulose 5-phosphate <=> Sedoheptulose 7-phosphate + D-Glyceraldehyde 3-phosphate. Sedoheptulose 7-phosphate + D-Glyceraldehyde 3-phosphate <=> D-Ribose 5-phosphate + D-Xylulose 5-phosphate (R01641, EC 2.2.1.1). Catalysed by transketolase: 118310144, tktb (118316693), 118317364.
Step 7: Sedoheptulose 7-phosphate + D-Glyceraldehyde 3-phosphate <=> D-Erythrose 4-phosphate + D-Fructose 6-phosphate (R08575, EC 2.2.1.2). Catalysed by transaldolase: taldo1 (118302612).
Step 8: D-Erythrose 4-phosphate + D-Xylulose 5-phosphate <=> D-Fructose 6-phosphate + D-Glyceraldehyde 3-phosphate. D-Fructose 6-phosphate + D-Glyceraldehyde 3-phosphate <=> D-Erythrose 4-phosphate + D-Xylulose 5-phosphate (R01067, EC 2.2.1.1). Catalysed by transketolase: 118310144, tktb, 118317364.
Step 9: D-Fructose 6-phosphate <=> alpha-D-Glucose 6-phosphate. alpha-D-Glucose 6-phosphate <=> D-Fructose 6-phosphate (R13199, EC 5.3.1.9). Catalysed by glucose-6-phosphate isomerase: gpib (118302680), gpia (118314756).
Step 10: alpha-D-Glucose 6-phosphate <=> beta-D-Glucose 6-phosphate (R02739, EC 5.3.1.9). Catalysed by glucose-6-phosphate isomerase: gpib, gpia.

## Further reactions
- D-Fructose 6-phosphate => D-Fructose 1,6-bisphosphate. ATP + D-Fructose 6-phosphate <=> ADP + D-Fructose 1,6-bisphosphate (R00756, EC 2.7.1.11). Catalysed by 6-phosphofructokinase 1: pfkla (118282489), pfkpa (118291136), pfkmb (118309995), 118311281, pfkma (118316220).
- D-Fructose 1,6-bisphosphate <=> D-Glyceraldehyde 3-phosphate. D-Fructose 1,6-bisphosphate <=> Glycerone phosphate + D-Glyceraldehyde 3-phosphate (R01068, EC 4.1.2.13). Catalysed by fructose-bisphosphate aldolase, class I: aldoab (118287145), aldoca (118299242), aldocb (118300890), aldob (118319264).
- D-Ribose 5-phosphate <=> 5-Phospho-alpha-D-ribose 1-diphosphate. ATP + D-Ribose 5-phosphate <=> AMP + 5-Phospho-alpha-D-ribose 1-diphosphate (R01049, EC 2.7.6.1). Catalysed by ribose-phosphate pyrophosphokinase: prps1b (118319444), 118320558.
- D-Fructose 1,6-bisphosphate => D-Fructose 6-phosphate. D-Fructose 1,6-bisphosphate + H2O <=> D-Fructose 6-phosphate + Orthophosphate (R00762, EC 3.1.3.11). Catalysed by fructose-1,6-bisphosphatase I: 118285388, 118314339, fbp2 (118314567).
- alpha-D-Glucose 6-phosphate <=> beta-D-Fructose 6-phosphate (R02740, EC 5.3.1.9). Catalysed by glucose-6-phosphate isomerase: gpib, gpia.
- D-Gluconic acid => 6-Phospho-D-gluconate. ATP + D-Gluconic acid <=> ADP + 6-Phospho-D-gluconate (R01737, EC 2.7.1.12). Catalysed by gluconokinase: 118313561.
- D-Glycerate => 2-Phospho-D-glycerate. D-Glycerate + ATP <=> 2-Phospho-D-glycerate + ADP (R08572, EC 2.7.1.165). Catalysed by glycerate 2-kinase: glyctk (118310049).
- D-Glucono-1,5-lactone => D-Gluconic acid. D-Glucono-1,5-lactone + H2O <=> D-Gluconic acid (R01519, EC 3.1.1.17). Catalysed by gluconolactonase: rgn (118309049).
- D-Ribose <=> D-Ribose 5-phosphate. ATP + D-Ribose <=> ADP + D-Ribose 5-phosphate (R01051, EC 2.7.1.15). Catalysed by ribokinase: rbks (118285837).
- alpha-D-Ribose 1-phosphate <=> D-Ribose 5-phosphate (R01057, EC 5.4.2.2, 5.4.2.7). Catalysed by phosphoglucomutase: 118311354, pgm1 (118317841); phosphoglucomutase / phosphopentomutase: pgm2 (118312053).
- Sedoheptulose => Sedoheptulose 7-phosphate. ATP + Sedoheptulose <=> ADP + Sedoheptulose 7-phosphate (R01844, EC 2.7.1.14). Catalysed by sedoheptulokinase: shpk (118301173).
- 2-Deoxy-D-ribose 1-phosphate <=> 2-Deoxy-D-ribose 5-phosphate (R02749, EC 5.4.2.7). Catalysed by phosphoglucomutase / phosphopentomutase: pgm2.
- 2-Deoxy-D-ribose 5-phosphate <=> D-Glyceraldehyde 3-phosphate. 2-Deoxy-D-ribose 5-phosphate <=> D-Glyceraldehyde 3-phosphate + Acetaldehyde (R01066, EC 4.1.2.4). Catalysed by deoxyribose-phosphate aldolase: dera (118301312).
- Deoxyribose <=> 2-Deoxy-D-ribose 5-phosphate. 2-Deoxy-D-ribose 5-phosphate + ADP <=> Deoxyribose + ATP (R02750, EC 2.7.1.15). Catalysed by ribokinase: rbks.

## Modules complete in this genome
- Pentose phosphate pathway (Pentose phosphate cycle) (M00004)
- PRPP biosynthesis, ribose-5P => PRPP (M00005)
- Pentose phosphate pathway, oxidative phase, glucose-6P => ribulose-5P (M00006)
- Pentose phosphate pathway, non-oxidative phase, fructose-6P => ribose-5P (M00007)
